Heme O biosynthesis in Pandoraea oxalativorans

Class: Porphyrin-containing compound metabolism. Proteins placed by automatic annotation (unreviewed entries).

Sub-pathway: heme O from protoheme
Step 1 of 1: heme o synthase (EC 2.5.1.141). Genes: ctaB (MB84_07240, A0A0E3YA09)
  heme b + (2E,6E)-farnesyl diphosphate + H2O = Fe(II)-heme o + diphosphate [RHEA:28070]
